A KEGG organism pathway
Organism: Porcisia hertigi (Eukaryotes > Protists > Euglenozoa > Kinetoplasts)
Derived from the reference map by orthology, which does not show that the pathway is active here.

[Reaction sequence 1 (genes listed for only part of it)]
(1) L-Leucine <=> 4-Methyl-2-oxopentanoate. L-Leucine + 2-Oxoglutarate <=> 4-Methyl-2-oxopentanoate + L-Glutamate (R01090, EC 2.6.1.42). Catalysed by branched-chain amino acid aminotransferase: JKF63_03383 (94289463).
(2) 4-Methyl-2-oxopentanoate + Enzyme N6-(lipoyl)lysine => [Dihydrolipoyllysine-residue (2-methylpropanoyl)transferase] S-(3-methylbutanoyl)dihydrolipoyllysine. 4-Methyl-2-oxopentanoate + Thiamin diphosphate <=> 3-Methyl-1-hydroxybutyl-ThPP + CO2 (R07601, EC 1.2.4.4). Catalysed by 2-oxoisovalerate dehydrogenase E1 component subunit alpha: JKF63_05130 (94291176); 2-oxoisovalerate dehydrogenase E1 component subunit beta: JKF63_01007 (94287133). Then: 3-Methyl-1-hydroxybutyl-ThPP + Enzyme N6-(lipoyl)lysine <=> [Dihydrolipoyllysine-residue (2-methylpropanoyl)transferase] S-(3-methylbutanoyl)dihydrolipoyllysine + Thiamin diphosphate (R07602, EC 1.2.4.4). Catalysed by 2-oxoisovalerate dehydrogenase E1 component subunit alpha: JKF63_05130; 2-oxoisovalerate dehydrogenase E1 component subunit beta: JKF63_01007.
(3) [Dihydrolipoyllysine-residue (2-methylpropanoyl)transferase] S-(3-methylbutanoyl)dihydrolipoyllysine => 3-Methylbutanoyl-CoA + Enzyme N6-(dihydrolipoyl)lysine. 3-Methylbutanoyl-CoA + Enzyme N6-(dihydrolipoyl)lysine <=> CoA + [Dihydrolipoyllysine-residue (2-methylpropanoyl)transferase] S-(3-methylbutanoyl)dihydrolipoyllysine (R04097, EC 2.3.1.168). Catalysed by 2-oxoisovalerate dehydrogenase E2 component (dihydrolipoyl transacylase): JKF63_07347 (94293363).
(4) Enzyme N6-(dihydrolipoyl)lysine => Enzyme N6-(lipoyl)lysine. Enzyme N6-(dihydrolipoyl)lysine + NAD+ <=> Enzyme N6-(lipoyl)lysine + NADH + H+ (R07618, EC 1.8.1.4). Catalysed by dihydrolipoyl dehydrogenase: JKF63_00491 (94286619), JKF63_02701 (94288802), JKF63_03974 (94290047), JKF63_03975 (94290048).
(5) From the product of step 3: 3-Methylbutanoyl-CoA => 3-Methylcrotonyl-CoA. 3-Methylbutanoyl-CoA + FAD <=> 3-Methylcrotonyl-CoA + FADH2 (R04095, EC 1.3.8.4, 1.3.8.7). Catalysed by acyl-CoA dehydrogenase: JKF63_07156 (94293174); isovaleryl-CoA dehydrogenase: JKF63_08016 (94294019).
(6) 3-Methylcrotonyl-CoA => 3-Methylglutaconyl-CoA. ATP + 3-Methylcrotonyl-CoA + HCO3- <=> ADP + Orthophosphate + 3-Methylglutaconyl-CoA (R04138, EC 6.4.1.4). Catalysed by 3-methylcrotonyl-CoA carboxylase alpha subunit: JKF63_04023 (94290095); 3-methylcrotonyl-CoA carboxylase beta subunit: JKF63_07012 (94293033).
(7) 3-Methylglutaconyl-CoA <=> (S)-3-Hydroxy-3-methylglutaryl-CoA. (S)-3-Hydroxy-3-methylglutaryl-CoA <=> 3-Methylglutaconyl-CoA + H2O (R02085, EC 4.2.1.18). Catalysed by methylglutaconyl-CoA hydratase: JKF63_01038 (94287164).
(8) (S)-3-Hydroxy-3-methylglutaryl-CoA => Acetoacetate. Reaction R01360. No gene is listed for this step.

[Further reactions]
- 3-Methyl-2-oxobutanoic acid + Thiamin diphosphate => 2-Methyl-1-hydroxypropyl-ThPP. 3-Methyl-2-oxobutanoic acid + Thiamin diphosphate <=> 2-Methyl-1-hydroxypropyl-ThPP + CO2 (R07599, EC 1.2.4.4). Catalysed by 2-oxoisovalerate dehydrogenase E1 component subunit alpha: JKF63_05130; 2-oxoisovalerate dehydrogenase E1 component subunit beta: JKF63_01007.
- 2-Methyl-1-hydroxypropyl-ThPP + Enzyme N6-(lipoyl)lysine <=> [Dihydrolipoyllysine-residue (2-methylpropanoyl)transferase] S-(2-methylpropanoyl)dihydrolipoyllysine + Thiamin diphosphate (R07600, EC 1.2.4.4). Catalysed by 2-oxoisovalerate dehydrogenase E1 component subunit alpha: JKF63_05130; 2-oxoisovalerate dehydrogenase E1 component subunit beta: JKF63_01007.
- (S)-3-Methyl-2-oxopentanoic acid + Thiamin diphosphate => 2-Methyl-1-hydroxybutyl-ThPP. (S)-3-Methyl-2-oxopentanoic acid + Thiamin diphosphate <=> 2-Methyl-1-hydroxybutyl-ThPP + CO2 (R07603, EC 1.2.4.4). Catalysed by 2-oxoisovalerate dehydrogenase E1 component subunit alpha: JKF63_05130; 2-oxoisovalerate dehydrogenase E1 component subunit beta: JKF63_01007.
- Enzyme N6-(lipoyl)lysine + 2-Methyl-1-hydroxybutyl-ThPP => [Dihydrolipoyllysine-residue (2-methylpropanoyl)transferase] S-(2-methylbutanoyl)dihydrolipoyllysine + Thiamin diphosphate. 2-Methyl-1-hydroxybutyl-ThPP + Enzyme N6-(lipoyl)lysine <=> [Dihydrolipoyllysine-residue (2-methylpropanoyl)transferase] S-(2-methylbutanoyl)dihydrolipoyllysine + Thiamin diphosphate (R07604, EC 1.2.4.4). Catalysed by 2-oxoisovalerate dehydrogenase E1 component subunit alpha: JKF63_05130; 2-oxoisovalerate dehydrogenase E1 component subunit beta: JKF63_01007.
- [Dihydrolipoyllysine-residue (2-methylpropanoyl)transferase] S-(2-methylbutanoyl)dihydrolipoyllysine => (S)-2-Methylbutanoyl-CoA + Enzyme N6-(dihydrolipoyl)lysine. (S)-2-Methylbutanoyl-CoA + Enzyme N6-(dihydrolipoyl)lysine <=> CoA + [Dihydrolipoyllysine-residue (2-methylpropanoyl)transferase] S-(2-methylbutanoyl)dihydrolipoyllysine (R03174, EC 2.3.1.168). Catalysed by 2-oxoisovalerate dehydrogenase E2 component (dihydrolipoyl transacylase): JKF63_07347.
- (S)-2-Methylbutanoyl-CoA => 2-Methylbut-2-enoyl-CoA. (S)-2-Methylbutanoyl-CoA + Acceptor <=> 2-Methylbut-2-enoyl-CoA + Reduced acceptor (R03172, EC 1.3.8.5, 1.3.8.7). Catalysed by acyl-CoA dehydrogenase: JKF63_07156; short-chain 2-methylacyl-CoA dehydrogenase: JKF63_01269 (94287394).
- 2-Methylbut-2-enoyl-CoA => (2S,3S)-3-Hydroxy-2-methylbutanoyl-CoA. (2S,3S)-3-Hydroxy-2-methylbutanoyl-CoA <=> 2-Methylbut-2-enoyl-CoA + H2O (R04204, EC 4.2.1.17). Catalysed by enoyl-CoA hydratase: JKF63_00443 (94286571).
- (2S,3S)-3-Hydroxy-2-methylbutanoyl-CoA <=> 2-Methylacetoacetyl-CoA. (2S,3S)-3-Hydroxy-2-methylbutanoyl-CoA + NAD+ <=> 2-Methylacetoacetyl-CoA + NADH + H+ (R04203, EC 1.1.1.35). Catalysed by 3-hydroxyacyl-CoA dehydrogenase: JKF63_00107 (94286236).
- 2-Methylacetoacetyl-CoA => Propanoyl-CoA + Acetyl-CoA. Propanoyl-CoA + Acetyl-CoA <=> CoA + 2-Methylacetoacetyl-CoA (R00927, EC 2.3.1.16). Catalysed by acetyl-CoA acyltransferase: JKF63_03889 (94289963), JKF63_03890 (94289964), JKF63_04843 (94290892).
- Acetyl-CoA <=> Acetoacetyl-CoA. 2 Acetyl-CoA <=> CoA + Acetoacetyl-CoA (R00238, EC 2.3.1.16). Catalysed by acetyl-CoA acyltransferase: JKF63_03889, JKF63_03890, JKF63_04843.
- [Dihydrolipoyllysine-residue (2-methylpropanoyl)transferase] S-(2-methylpropanoyl)dihydrolipoyllysine => 2-Methylpropanoyl-CoA + Enzyme N6-(dihydrolipoyl)lysine. 2-Methylpropanoyl-CoA + Enzyme N6-(dihydrolipoyl)lysine <=> CoA + [Dihydrolipoyllysine-residue (2-methylpropanoyl)transferase] S-(2-methylpropanoyl)dihydrolipoyllysine (R02662, EC 2.3.1.168). Catalysed by 2-oxoisovalerate dehydrogenase E2 component (dihydrolipoyl transacylase): JKF63_07347.
- 2-Methylpropanoyl-CoA => 2-Methylprop-2-enoyl-CoA. 2-Methylpropanoyl-CoA + Acceptor <=> 2-Methylprop-2-enoyl-CoA + Reduced acceptor (R02661, EC 1.3.8.5, 1.3.8.7). Catalysed by acyl-CoA dehydrogenase: JKF63_07156; short-chain 2-methylacyl-CoA dehydrogenase: JKF63_01269.
- 2-Methylprop-2-enoyl-CoA => (S)-3-Hydroxyisobutyryl-CoA. 2-Methylprop-2-enoyl-CoA + H2O <=> (S)-3-Hydroxyisobutyryl-CoA (R04224, EC 4.2.1.17). Catalysed by enoyl-CoA hydratase: JKF63_00443.
- (S)-3-Hydroxyisobutyryl-CoA => (S)-3-Hydroxyisobutyrate. (S)-3-Hydroxyisobutyryl-CoA + H2O <=> CoA + (S)-3-Hydroxyisobutyrate (R05064, EC 3.1.2.4). Catalysed by 3-hydroxyisobutyryl-CoA hydrolase: JKF63_02731 (94288832), JKF63_02732 (94288833), JKF63_02733 (94288834).
- (S)-Methylmalonate semialdehyde => Methylmalonate. (S)-Methylmalonate semialdehyde + NAD+ + H2O <=> Methylmalonate + NADH + H+ (R03869, EC 1.2.1.3). Catalysed by aldehyde dehydrogenase (NAD+): JKF63_04613 (94290672).
- 3-Methylcrotonyl-CoA <=> 3-Hydroxyisovaleryl-CoA. 3-Hydroxyisovaleryl-CoA <=> 3-Methylcrotonyl-CoA + H2O (R04137, EC 4.2.1.17). Catalysed by enoyl-CoA hydratase: JKF63_00443.
- Acetoacetate <=> Acetoacetyl-CoA. Succinyl-CoA + Acetoacetate <=> Succinate + Acetoacetyl-CoA (R00410, EC 2.8.3.5). Catalysed by 3-oxoacid CoA-transferase: JKF63_02263 (94288380), JKF63_02976 (94289076).
- L-Valine <=> 3-Methyl-2-oxobutanoic acid. L-Valine + 2-Oxoglutarate <=> 3-Methyl-2-oxobutanoic acid + L-Glutamate (R01214, EC 2.6.1.42). Catalysed by branched-chain amino acid aminotransferase: JKF63_03383.
- L-Isoleucine <=> (S)-3-Methyl-2-oxopentanoic acid. L-Isoleucine + 2-Oxoglutarate <=> (S)-3-Methyl-2-oxopentanoic acid + L-Glutamate (R02199, EC 2.6.1.42). Catalysed by branched-chain amino acid aminotransferase: JKF63_03383.

Name of this pathway: Valine, leucine and isoleucine degradation - Porcisia hertigi
KEGG pathway phet00280
Class: Metabolism > Amino acid metabolism
